Coenzyme metabolism > tetrapyrrol biosynthesis > 5-aminolevulinic acid formation > glutamyl-tRNA synthetase (GluRS)
Actinidia chinensis, MapMan bin assignment (PLAZA 5.0)

Identifier: 7.12.1.1
Parent bin: Coenzyme metabolism > tetrapyrrol biosynthesis > 5-aminolevulinic acid formation

Genes assigned to this bin (1):
- Actinidia20586
